Organism: Kushneria sinocarnis. Proteins placed by automatic annotation (unreviewed entries).

Sub-pathway: CDP-diacylglycerol from sn-glycerol 3-phosphate
Step 1 of 3: glycerol-3-phosphate 1-O-acyltransferase (EC 2.3.1.15). Genes: C7446_0633 (A0A420WZE5)
  sn-glycerol 3-phosphate + an acyl-CoA = a 1-acyl-sn-glycero-3-phosphate + CoA [RHEA:15325]
Step 3 of 3: phosphatidate cytidylyltransferase (EC 2.7.7.41). Genes: C7446_1649 (A0A420WXP0)
  a 1,2-diacyl-sn-glycero-3-phosphate + CTP + H(+) = a CDP-1,2-diacyl-sn-glycerol + diphosphate [RHEA:16229]

Pathway: CDP-diacylglycerol biosynthesis (phospholipid metabolism) in Kushneria sinocarnis.
